Organism: Setaria viridis
Source: MapMan bin assignment (PLAZA 5.0)

Genes assigned to this bin (1):
- LOC117833326 (nuclear pore complex protein NUP107)

MapMan bin: Protein translocation > nucleus > nucleocytoplasmic transport > nuclear pore complex (NPC) > outer ring > scaffold nucleoporin (NUP107)
Identifier: 23.5.1.1.1.2
Parent bin: Protein translocation > nucleus > nucleocytoplasmic transport > nuclear pore complex (NPC) > outer ring
